One subsystem of Lactobacillus silagincola strain IWT5 (Tjmoutinho/Lactobacillus), a genome-scale metabolic model of Secundilactobacillus silagincola: 7 reactions and 5 genes.
The model file names no subsystems; reactions are grouped by the subsystem or pathway that their identifiers have in BiGG, VMH, KEGG or MetaCyc, so a group may be only a fragment of its pathway.

reaction | equation | compartment | EC | gene rule | PMID
UDP-N-acetylmuramoyl-L-alanyl-D-glutamate:L-lysine gamma-ligase (ADP-forming) | ATP + L-Lysine + UDP-N-acetylmuramoyl-L-alanyl-D-glutamate <-> ADP + Phosphate + H+ + UDP-N-acetylmuramoyl-L-alanyl-D-glutamyl-L-lysine | cytosol | 6.3.2.7 | 1714681_._3_._peg_._916 | -
Undecaprenyl-diphosphate phosphohydrolase | H2O + Bactoprenyl diphosphate -> Phosphate + 2 H+ + Undecaprenylphosphate | cytosol | 3.6.1.27 | 1714681_._3_._peg_._1714 | -
UDPMurAc(oyl-L-Ala-D-gamma-Glu-L-Lys-D-Ala-D-Ala):undecaprenyl-phosphate phospho-N-acetylmuramoyl-pentapeptide-transferase | Undecaprenylphosphate + UDPMurAc(oyl-L-Ala-D-gamma-Glu-L-Lys-D-Ala-D-Ala) <-> UMP + MurAc(oyl-L-Ala-D-gamma-Glu-L-Lys-D-Ala-D-Ala)-diphospho- undecaprenol | cytosol | 2.7.8.13 | 1714681_._3_._peg_._1612 | -
UDP-N-acetylmuramoyl-L-alanyl-gamma-D-glutamyl-meso-2,6-diaminopimeloyl-D-alanyl-D-alanine:undecaprenyl-phosphate phospho-N-acetylmuramoyl-pentapeptide-transferase | Undecaprenylphosphate + UDP-N-acetylmuramoyl-L-alanyl-D-glutamyl-6-carboxy-L-lysyl-D-alanyl- D-alanine <-> UMP + Undecaprenyl-diphospho-N-acetylmuramoyl-L-alanyl-D-glutamyl-meso-2-6-diaminopimeloyl-D-alanyl-D-alanine | cytosol | 2.7.8.13 | 1714681_._3_._peg_._1612 | -
UDP-N-acetyl-D-glucosamine:undecaprenyl-diphospho-N-acetylmuramoyl-L-alanyl-gamma-D-glutamyl-meso-2,6-diaminopimeloyl-D-alanyl-D-alanine 4-beta-N-acetylglucosaminlytransferase | UDP-N-acetylglucosamine + Undecaprenyl-diphospho-N-acetylmuramoyl-L-alanyl-D-glutamyl-meso-2-6-diaminopimeloyl-D-alanyl-D-alanine <-> UDP + Undecaprenyl-diphospho-N-acetylmuramoyl--N-acetylglucosamine-L-ala-D-glu-meso-2-6-diaminopimeloyl-D-ala-D-ala | cytosol | 2.4.1.227 | 1714681_._3_._peg_._1610 | -
UDP-N-acetyl-D-glucosamine:N-acetyl-alpha-D-muramyl(oyl-L-Ala-gamma-D-Glu-L-Lys-D-Ala-D-Ala)-diphosphoundecaprenol 4-beta-N-acetylglucosaminlytransferase | UDP-N-acetylglucosamine + MurAc(oyl-L-Ala-D-gamma-Glu-L-Lys-D-Ala-D-Ala)-diphospho- undecaprenol <-> UDP + Undecaprenyl-diphospho-N-acetylmuramoyl-(N-acetylglucosamine)-L-alanyl-gamma-D-glutamyl-L-lysyl-D-alanyl-D-alanine | cytosol | 2.4.1.227 | 1714681_._3_._peg_._1610 | -
Undecaprenyl-diphospho-N-acetylmuramoyl-(N-acetylglucosamine)-L-alanyl-gamma-D-glutamyl-L-lysyl-D-alanyl-D-alanine:ammonia ligase (ADP-forming) | ATP + NH3 + Undecaprenyl-diphospho-N-acetylmuramoyl-(N-acetylglucosamine)-L-alanyl-gamma-D-glutamyl-L-lysyl-D-alanyl-D-alanine -> ADP + Phosphate + H+ + Undecaprenyl-diphospho-N-acetylmuramoyl-(N-acetylglucosamine)-L-alanyl-D-isoglutaminyl-L-lysyl-D-alanyl-D-alanine | cytosol | 6.3.5.- | 1714681_._3_._peg_._928 | -

Genes: 1714681_._3_._peg_._1610, 1714681_._3_._peg_._1612, 1714681_._3_._peg_._916, 1714681_._3_._peg_._928, 1714681_._3_._peg_._1714

Subsystem: Peptidoglycan biosynthesis